Organism: Nocardia yunnanensis. Proteins placed by automatic annotation (unreviewed entries).

Member: glycine hydroxymethyltransferase (EC 2.1.2.1). Genes: glyA (D7D52_01665, A0A386Z560)
  (6R)-5,10-methylene-5,6,7,8-tetrahydrofolate + glycine + H2O = (6S)-5,6,7,8-tetrahydrofolate + L-serine [RHEA:15481]
Member: methylenetetrahydrofolate reductase (NADH) (EC 1.5.1.54); methylenetetrahydrofolate reductase [NAD(P)H] (EC 1.5.1.20). Genes: D7D52_18920 (A0A386ZD40)
  (6S)-5-methyl-5,6,7,8-tetrahydrofolate + NAD(+) = (6R)-5,10-methylene-5,6,7,8-tetrahydrofolate + NADH + H(+) [RHEA:19821]
Member: methylenetetrahydrofolate dehydrogenase (NADP(+)) (EC 1.5.1.5); methenyltetrahydrofolate cyclohydrolase (EC 3.5.4.9). Genes: folD (D7D52_08535, A0A386Z899)
  (6R)-5,10-methylene-5,6,7,8-tetrahydrofolate + NADP(+) = (6R)-5,10-methenyltetrahydrofolate + NADPH [RHEA:22812]
  (6R)-5,10-methenyltetrahydrofolate + H2O = (6R)-10-formyltetrahydrofolate + H(+) [RHEA:23700]

Pathway: tetrahydrofolate interconversion (one-carbon metabolism) in Nocardia yunnanensis.
